L-arginine biosynthesis in Citreimonas salinaria

Class: Amino-acid biosynthesis. Proteins placed by automatic annotation (unreviewed entries).

Sub-pathway: N(2)-acetyl-L-ornithine from L-glutamate
Step 1 of 4: amino-acid N-acetyltransferase (EC 2.3.1.1); glutamate N-acetyltransferase (EC 2.3.1.35). Genes: argJ (SAMN05444340_10131, A0A1H3EW46)
  L-glutamate + acetyl-CoA = N-acetyl-L-glutamate + CoA + H(+) [RHEA:24292]
  N(2)-acetyl-L-ornithine + L-glutamate = N-acetyl-L-glutamate + L-ornithine [RHEA:15349]
Step 2 of 4: acetylglutamate kinase (EC 2.7.2.8). Genes: argB (SAMN05444340_109146, A0A1H3KI32)
  N-acetyl-L-glutamate + ATP = N-acetyl-L-glutamyl 5-phosphate + ADP [RHEA:14629]
Step 3 of 4: N-acetyl-gamma-glutamyl-phosphate reductase (EC 1.2.1.38). Genes: argC (SAMN05444340_102263, A0A1H3GCA2)
  N-acetyl-L-glutamate 5-semialdehyde + phosphate + NADP(+) = N-acetyl-L-glutamyl 5-phosphate + NADPH + H(+) [RHEA:21588]
Step 4 of 4: acetylornithine transaminase (EC 2.6.1.11). Genes: argD (SAMN05444340_104272, A0A1H3I073)
  N(2)-acetyl-L-ornithine + 2-oxoglutarate = N-acetyl-L-glutamate 5-semialdehyde + L-glutamate [RHEA:18049]

Sub-pathway: carbamoyl phosphate from bicarbonate
Step 1 of 1: carbamoyl-phosphate synthase (glutamine-hydrolyzing) (EC 6.3.5.5). Genes: carA (SAMN05444340_108111, A0A1H3K1D9)
  hydrogencarbonate + L-glutamine + 2 ATP + H2O = carbamoyl phosphate + L-glutamate + 2 ADP + phosphate + 2 H(+) [RHEA:18633]
  L-glutamine + H2O = L-glutamate + NH4(+) [RHEA:15889]
Step 1 of 1: carbamoyl-phosphate synthase (glutamine-hydrolyzing) (EC 6.3.5.5); carbamoyl-phosphate synthase (ammonia) (EC 6.3.4.16). Genes: carB (SAMN05444340_101494, A0A1H3FKM0)
  hydrogencarbonate + L-glutamine + 2 ATP + H2O = carbamoyl phosphate + L-glutamate + 2 ADP + phosphate + 2 H(+) [RHEA:18633]
  hydrogencarbonate + NH4(+) + 2 ATP = carbamoyl phosphate + 2 ADP + phosphate + 2 H(+) [RHEA:18029]

Sub-pathway: L-arginine from L-ornithine and carbamoyl phosphate
Step 2 of 3: argininosuccinate synthase (EC 6.3.4.5). Genes: argG (SAMN05444340_101334, A0A1H3FC33)
  L-citrulline + L-aspartate + ATP = 2-(N(omega)-L-arginino)succinate + AMP + diphosphate + H(+) [RHEA:10932]
Step 3 of 3: argininosuccinate lyase (EC 4.3.2.1). Genes: argH (SAMN05444340_101226, A0A1H3F6B6)
  2-(N(omega)-L-arginino)succinate = fumarate + L-arginine [RHEA:24020]
